Urate degradation in Streptomyces liliifuscus

Class: Purine metabolism. Proteins placed by automatic annotation (unreviewed entries).

Sub-pathway: (S)-allantoin from urate
Step 1 of 3: factor independent urate hydroxylase (EC 1.7.3.3). Genes: pucL (JEQ17_11085, A0A7T7I3B8)
  urate + O2 + H2O = 5-hydroxyisourate + H2O2 [RHEA:21368]
